Solute transport > primary active transport > ABC superfamily > ABC1 family > subfamily ABCD transporter
Fragaria vesca, MapMan bin assignment (PLAZA 5.0)

Identifier: 24.1.3.1.3
Parent bin: Solute transport > primary active transport > ABC superfamily > ABC1 family

Genes assigned to this bin (2):
- FvH4_1g25840
- FvH4_3g13561
